Organism: Ophiocordyceps polyrhachis-furcata BCC 54312. Proteins placed by automatic annotation (unreviewed entries).

Sub-pathway: D-ribose 5-phosphate from D-ribulose 5-phosphate (non-oxidative stage)
Step 1 of 1: ribose-5-phosphate isomerase (EC 5.3.1.6). Genes: L249_5635 (A0A367LG93)
  aldehydo-D-ribose 5-phosphate = D-ribulose 5-phosphate [RHEA:14657]

Sub-pathway: D-glyceraldehyde 3-phosphate and beta-D-fructose 6-phosphate from D-ribose 5-phosphate and D-xylulose 5-phosphate (non-oxidative stage)
Step 2 of 3: transaldolase (EC 2.2.1.2). Genes: L249_4697 (A0A367L2D7), L249_3182 (A0A367LPC6)
  D-sedoheptulose 7-phosphate + D-glyceraldehyde 3-phosphate = D-erythrose 4-phosphate + beta-D-fructose 6-phosphate [RHEA:17053]

Sub-pathway: D-ribulose 5-phosphate from D-glucose 6-phosphate (oxidative stage)
Step 1 of 3: glucose-6-phosphate dehydrogenase (NADP(+)) (EC 1.1.1.49); glucose-6-phosphate dehydrogenase [NAD(P)(+)] (EC 1.1.1.363). Genes: L249_7295 (A0A367LAP4)
  D-glucose 6-phosphate + NADP(+) = 6-phospho-D-glucono-1,5-lactone + NADPH + H(+) [RHEA:15841]
Step 2 of 3: 6-phosphogluconolactonase (EC 3.1.1.31). Genes: L249_2155 (A0A367LPM1)
  6-phospho-D-glucono-1,5-lactone + H2O = 6-phospho-D-gluconate + H(+) [RHEA:12556]
Step 3 of 3: phosphogluconate dehydrogenase (NADP(+)-dependent, decarboxylating) (EC 1.1.1.44). Genes: L249_3357 (A0A367LMF8)
  6-phospho-D-gluconate + NADP(+) = D-ribulose 5-phosphate + CO2 + NADPH [RHEA:10116]

Sub-pathway: D-xylulose 5-phosphate from D-ribulose 5-phosphate (non-oxidative stage)
Step 1 of 1: ribulose-phosphate 3-epimerase (EC 5.1.3.1). Genes: L249_3559 (A0A367LMV4)
  D-ribulose 5-phosphate = D-xylulose 5-phosphate [RHEA:13677]

Pathway: pentose phosphate pathway (carbohydrate degradation) in Ophiocordyceps polyrhachis-furcata BCC 54312.
